Target: Unc13d
Organism: Mus musculus (translated from human by orthology)
Identifier: B2RUP2
Protein name: Protein unc-13 homolog D

Regulation collected from pathway and interaction resources:
1. Binding partners, no direction known: Rab27a [HINT, HPRD; PMID 14699162, 16278825, 25312756]